Tetrahydrofolate biosynthesis in Trema andersonii

Class: Cofactor biosynthesis. Proteins placed by automatic annotation (unreviewed entries).

Sub-pathway: 2-amino-4-hydroxy-6-hydroxymethyl-7,8-dihydropteridine diphosphate from 7,8-dihydroneopterin triphosphate
Step 3 of 4: dihydroneopterin aldolase (EC 4.1.2.25). Genes: PanWU01x14_284720 (A0A2P5AZW1)
  7,8-dihydroneopterin = 6-hydroxymethyl-7,8-dihydropterin + glycolaldehyde [RHEA:10540]

Sub-pathway: 4-aminobenzoate from chorismate
Step 1 of 2: aminodeoxychorismate synthase (EC 2.6.1.85). Genes: PanWU01x14_144070 (A0A2P5CL28)
  chorismate + L-glutamine = 4-amino-4-deoxychorismate + L-glutamate [RHEA:11672]

Sub-pathway: 7,8-dihydrofolate from 2-amino-4-hydroxy-6-hydroxymethyl-7,8-dihydropteridine diphosphate and 4-aminobenzoate
Step 1 of 2: dihydropteroate synthase (EC 2.5.1.15); 2-amino-4-hydroxy-6-hydroxymethyldihydropteridine diphosphokinase (EC 2.7.6.3). Genes: PanWU01x14_009490 (A0A2P5E2I3)
  (7,8-dihydropterin-6-yl)methyl diphosphate + 4-aminobenzoate = 7,8-dihydropteroate + diphosphate [RHEA:19949]
  6-hydroxymethyl-7,8-dihydropterin + ATP = (7,8-dihydropterin-6-yl)methyl diphosphate + AMP + H(+) [RHEA:11412]

Sub-pathway: 5,6,7,8-tetrahydrofolate from 7,8-dihydrofolate
Step 1 of 1: dihydrofolate reductase (EC 1.5.1.3); thymidylate synthase (EC 2.1.1.45). Genes: PanWU01x14_118470 (A0A2P5CVY0)
  (6S)-5,6,7,8-tetrahydrofolate + NADP(+) = 7,8-dihydrofolate + NADPH + H(+) [RHEA:15009]
  dUMP + (6R)-5,10-methylene-5,6,7,8-tetrahydrofolate = 7,8-dihydrofolate + dTMP [RHEA:12104]

Not placed at a step:
Other members. Genes: PanWU01x14_191600 (A0A2P5C1L3), PanWU01x14_003530 (A0A2P5E5H1)
